Path2Models BMID000000142775: Novobiocin biosynthesis
Organism: Phaeobacter gallaeciensis (strain ATCC 700781 / DSM 17395 / CIP 105210 / NBRC 16654 / BS107)
2 reactions and 5 genes.
The model assigns no subsystems; reactions are grouped by the KEGG pathway of their KEGG reaction, so a group may be only a fragment of its pathway. Arrows are two-way because the pipeline did not curate directions.

1. L-tyrosine:2-oxoglutarate aminotransferase, EC 2.6.1.1, 2.6.1.5, 2.6.1.57, 2.6.1.9
   2-oxoglutarate + L-tyrosine zwitterion <-> 3-(4-hydroxyphenyl)pyruvate + L-glutamate  (intracellular)
   Genes: PGA1_c21250 or PGA1_c23930 or PGA1_c25240 or PGA1_c29420

2. Prephenate:NAD+ oxidoreductase(decarboxylating), EC 1.3.1.12, 1.3.1.43, 1.3.1.52
   prephenate + NAD(+) <-> NADH(2-) + CO(2) + 3-(4-hydroxyphenyl)pyruvate  (intracellular)
   Genes: PGA1_c25230